Organism: Pluvianellus socialis. Proteins placed by automatic annotation (unreviewed entries).

Other members. Genes: Acac_0 (PLUSOC_R07817, A0A7L3DCY8)

Pathway: malonyl-CoA biosynthesis (lipid metabolism) in Pluvianellus socialis.
